A KEGG organism pathway
Organism: Actinoalloteichus hoggarensis (Prokaryotes > Bacteria > Actinomycetota > Actinoalloteichus)
Projected from a reference pathway through KEGG orthologs, so not all of it need apply to this organism.

Reactions
Dolichyl phosphate D-mannose + [Protein]-L-serine <=> Dolichyl phosphate + G13027 (R07620, EC 2.4.1.109). Catalysed by dolichyl-phosphate-mannose-protein mannosyltransferase: pmt (AHOG_03270).

The pathway described above: Other types of O-glycan biosynthesis - Actinoalloteichus hoggarensis
KEGG pathway ahg00514
Class: Metabolism > Glycan biosynthesis and metabolism

O-linked glycosylation is the attachment of monosaccharides to the hydroxyl groups of amino acids, mostly serine and threonine, and is found in eukaryotes, archaea and bacteria. O-glycans exhibit diverse types of modifications where the innermost monosaccharide is N-acetylgalactosamine (map00512), mannose in mammals (map00515), and others (this map) including N-acetylglucosamine, fucose, glucose, galactose, mannose in yeast and arabinose in plants.
